Organism: Onychostoma macrolepis. Proteins placed by automatic annotation (unreviewed entries).

Sub-pathway: myo-inositol from D-glucose 6-phosphate
Step 1 of 2: inositol-3-phosphate synthase (EC 5.5.1.4). Genes: G5714_002458 (A0A7J6DFW5), G5714_002457 (A0A7J6DGI3)
  D-glucose 6-phosphate = 1D-myo-inositol 3-phosphate [RHEA:10716]
Step 2 of 2: inositol-phosphate phosphatase (EC 3.1.3.25). Genes: G5714_023730 (A0A7J6BM25)
  a myo-inositol phosphate + H2O = myo-inositol + phosphate [RHEA:24056]
Step 2 of 2: inositol-phosphate phosphatase (EC 3.1.3.25); D-galactose 1-phosphate phosphatase (EC 3.1.3.94). Genes: G5714_001822 (A0A7J6DDG8)
  a myo-inositol phosphate + H2O = myo-inositol + phosphate [RHEA:24056]
  alpha-D-galactose 1-phosphate + H2O = D-galactose + phosphate [RHEA:29315]
  1D-myo-inositol 3-phosphate + H2O = myo-inositol + phosphate [RHEA:30739]
  1D-myo-inositol 2-phosphate + H2O = myo-inositol + phosphate [RHEA:44152]
  1D-myo-inositol 1-phosphate + H2O = myo-inositol + phosphate [RHEA:27670]
  alpha-D-glucose 1-phosphate + H2O = D-glucose + phosphate [RHEA:19933]
  1D-myo-inositol 4-phosphate + H2O = myo-inositol + phosphate [RHEA:30735]
  1D-myo-inositol 6-phosphate + H2O = myo-inositol + phosphate [RHEA:44160]
  adenosine 2'-phosphate + H2O = adenosine + phosphate [RHEA:37343]
  1D-myo-inositol 5-phosphate + H2O = myo-inositol + phosphate [RHEA:44156]
  glycerol 2-phosphate + H2O = glycerol + phosphate [RHEA:13105]
  scyllo-inositol 1-phosphate + H2O = scyllo-inositol + phosphate [RHEA:82131]
  D-glucose 6-phosphate + H2O = D-glucose + phosphate [RHEA:16689]
  beta-D-fructose 1-phosphate + H2O = D-fructose + phosphate [RHEA:35603]

Pathway: myo-inositol biosynthesis (polyol metabolism) in Onychostoma macrolepis.
